Organism: Zavarzinia aquatilis. Proteins placed by automatic annotation (unreviewed entries).

Sub-pathway: chorismate from D-erythrose 4-phosphate and phosphoenolpyruvate
Step 2 of 7: 3-dehydroquinate synthase (EC 4.2.3.4). Genes: aroB (DKG74_18540, A0A317E0E1)
  7-phospho-2-dehydro-3-deoxy-D-arabino-heptonate = 3-dehydroquinate + phosphate [RHEA:21968]
Step 3 of 7: 3-dehydroquinate dehydratase (EC 4.2.1.10). Genes: aroQ (DKG74_02005, A0A317EHJ9)
  3-dehydroquinate = 3-dehydroshikimate + H2O [RHEA:21096]
Step 4 of 7: shikimate dehydrogenase (NADP(+)) (EC 1.1.1.25). Genes: aroE (DKG74_11430, A0A317E881)
  shikimate + NADP(+) = 3-dehydroshikimate + NADPH + H(+) [RHEA:17737]
Step 5 of 7: shikimate kinase (EC 2.7.1.71). Genes: aroK (DKG74_18545, A0A317DW73)
  shikimate + ATP = 3-phosphoshikimate + ADP + H(+) [RHEA:13121]
Step 6 of 7: 3-phosphoshikimate 1-carboxyvinyltransferase (EC 2.5.1.19). Genes: aroA (DKG74_16910, A0A317DYD2)
  3-phosphoshikimate + phosphoenolpyruvate = 5-O-(1-carboxyvinyl)-3-phosphoshikimate + phosphate [RHEA:21256]
Step 7 of 7: chorismate synthase (EC 4.2.3.5). Genes: aroC (DKG74_07670, A0A317EDK1)
  5-O-(1-carboxyvinyl)-3-phosphoshikimate = chorismate + phosphate [RHEA:21020]

Pathway: chorismate biosynthesis (metabolic intermediate biosynthesis) in Zavarzinia aquatilis.
